Hydrogen sulfide biosynthesis in Sphingomonas paucimobilis NBRC 13935

Class: Sulfur metabolism. Proteins placed by automatic annotation (unreviewed entries).

Sub-pathway: sulfite from sulfate
Step 1 of 3: sulfate adenylyltransferase (EC 2.7.7.4). Genes: cysD (SP6_14_02420, A0A0C9M120)
  sulfate + ATP + H(+) = adenosine 5'-phosphosulfate + diphosphate [RHEA:18133]
Step 1 of 3: sulfate adenylyltransferase (EC 2.7.7.4); adenylyl-sulfate kinase (EC 2.7.1.25). Genes: cysC (SP6_14_02430, A0A0C9MQM4)
  sulfate + ATP + H(+) = adenosine 5'-phosphosulfate + diphosphate [RHEA:18133]
  adenosine 5'-phosphosulfate + ATP = 3'-phosphoadenylyl sulfate + ADP + H(+) [RHEA:24152]
